A KEGG organism pathway
Organism: Neisseria animalis (Prokaryotes > Bacteria > Betaproteobacteria > Neisseria)
Projected from a reference pathway through KEGG orthologs, so not all of it need apply to this organism.

## Reactions
* L-Methionine => S-Adenosyl-L-methionine. Orthophosphate + Diphosphate + S-Adenosyl-L-methionine <=> ATP + L-Methionine + H2O (R00177, EC 2.5.1.6). Catalysed by S-adenosylmethionine synthetase: D0T90_07765.
* 3-Dehydroshikimate => 3,5-Dehydroshikimate. 3-Dehydroshikimate + NADP+ <=> 3,5-Dehydroshikimate + NADPH + H+ (R12885, EC 1.1.1.25). Catalysed by shikimate dehydrogenase: D0T90_03365.

This pathway is Biosynthesis of various plant secondary metabolites - Neisseria animalis.
KEGG pathway naq00999
Class: Metabolism > Biosynthesis of other secondary metabolites
